Organism: Botryobasidium botryosum FD-172 SS1. Proteins placed by automatic annotation (unreviewed entries).

Sub-pathway: CTP from cytidine
Step 1 of 3: uridine/cytidine kinase (EC 2.7.1.48). Genes: BOTBODRAFT_32740 (A0A067MHS2)
  uridine + ATP = UMP + ADP + H(+) [RHEA:16825]
  cytidine + ATP = CMP + ADP + H(+) [RHEA:24674]

Pathway: CTP biosynthesis via salvage pathway (pyrimidine metabolism) in Botryobasidium botryosum FD-172 SS1.
